MapMan bin: Vesicle trafficking > endocytic trafficking > ESCRT-mediated sorting > ESCRT-II complex
Species: Micromonas commoda
Database: MapMan bin assignment (PLAZA 5.0)
Identifier: 22.4.1.2
Parent bin: Vesicle trafficking > endocytic trafficking > ESCRT-mediated sorting
Child terms with annotated genes: Vesicle trafficking > endocytic trafficking > ESCRT-mediated sorting > ESCRT-II complex > component VPS22 (1); Vesicle trafficking > endocytic trafficking > ESCRT-mediated sorting > ESCRT-II complex > component VPS25 (1); Vesicle trafficking > endocytic trafficking > ESCRT-mediated sorting > ESCRT-II complex > component VPS36 (1)

Vesicle trafficking > endocytic trafficking > ESCRT-mediated sorting > ESCRT-II complex > component VPS22 (1):
MCO16G427

Vesicle trafficking > endocytic trafficking > ESCRT-mediated sorting > ESCRT-II complex > component VPS25 (1):
MCO12G007

Vesicle trafficking > endocytic trafficking > ESCRT-mediated sorting > ESCRT-II complex > component VPS36 (1):
- MCO16G624
